CDP-diacylglycerol biosynthesis in Chryseobacterium mucoviscidosis

Class: Phospholipid metabolism. Proteins placed by automatic annotation (unreviewed entries).

Sub-pathway: CDP-diacylglycerol from sn-glycerol 3-phosphate
Step 3 of 3: phosphatidate cytidylyltransferase (EC 2.7.7.41). Genes: B0E34_08405 (A0A202C328)
  a 1,2-diacyl-sn-glycero-3-phosphate + CTP + H(+) = a CDP-1,2-diacyl-sn-glycerol + diphosphate [RHEA:16229]
